Pathway: Inositol phosphate metabolism - Candidatus Mycobacterium wuenschmannii
KEGG pathway mwu00562
Organism: Candidatus Mycobacterium wuenschmannii (Prokaryotes > Bacteria > Actinomycetota > Mycobacterium)
Derived from the reference map by orthology, which does not show that the pathway is active here.
Class: Metabolism > Carbohydrate metabolism

## Reactions
  1D-myo-Inositol 3-phosphate => myo-Inositol. 1D-myo-Inositol 3-phosphate + H2O <=> myo-Inositol + Orthophosphate (R01187, EC 3.1.3.25). Catalysed by myo-inositol-1(or 4)-monophosphatase: PT015_02730, PT015_04685, PT015_18205.
  Inositol 1-phosphate => myo-Inositol. Inositol 1-phosphate + H2O <=> myo-Inositol + Orthophosphate (R01185, EC 3.1.3.25). Catalysed by myo-inositol-1(or 4)-monophosphatase: PT015_02730, PT015_04685, PT015_18205.
  3-Oxopropanoate => Acetyl-CoA. 3-Oxopropanoate + CoA + NAD+ <=> Acetyl-CoA + CO2 + NADH + H+ (R00705, EC 1.2.1.18, 1.2.1.27). Catalysed by malonate-semialdehyde dehydrogenase (acetylating) / methylmalonate-semialdehyde dehydrogenase: PT015_22645.
  3-Oxopropanoate => Acetyl-CoA. 3-Oxopropanoate + CoA + NADP+ <=> Acetyl-CoA + CO2 + NADPH + H+ (R00706, EC 1.2.1.18). Catalysed by malonate-semialdehyde dehydrogenase (acetylating) / methylmalonate-semialdehyde dehydrogenase: PT015_22645.
  Glycerone phosphate => D-Glyceraldehyde 3-phosphate. D-Glyceraldehyde 3-phosphate <=> Glycerone phosphate (R01015, EC 5.3.1.1). Catalysed by triosephosphate isomerase (TIM): tpiA (PT015_03875).
  myo-Inositol 4-phosphate => myo-Inositol. myo-Inositol 4-phosphate + H2O <=> myo-Inositol + Orthophosphate (R01186, EC 3.1.3.25). Catalysed by myo-inositol-1(or 4)-monophosphatase: PT015_02730, PT015_04685, PT015_18205.
  D-Glucose 6-phosphate <=> 1D-myo-Inositol 3-phosphate (R07324, EC 5.5.1.4). Catalysed by myo-inositol-1-phosphate synthase: PT015_17685.
